Glycolysis in Pedococcus cremeus

Class: Carbohydrate degradation. Proteins placed by automatic annotation (unreviewed entries).

Sub-pathway: D-glyceraldehyde 3-phosphate and glycerone phosphate from D-glucose
Step 3 of 4: diphosphate--fructose-6-phosphate 1-phosphotransferase (EC 2.7.1.90). Genes: pfp (SAMN05216199_2947, A0A1H9WIP1)
  beta-D-fructose 6-phosphate + diphosphate = beta-D-fructose 1,6-bisphosphate + phosphate + H(+) [RHEA:13613]
Step 4 of 4: fructose-bisphosphate aldolase (EC 4.1.2.13). Genes: SAMN05216199_2555 (A0A1H9VTN5)
  beta-D-fructose 1,6-bisphosphate = D-glyceraldehyde 3-phosphate + dihydroxyacetone phosphate [RHEA:14729]

Sub-pathway: D-glyceraldehyde 3-phosphate from glycerone phosphate
Step 1 of 1: triose-phosphate isomerase (EC 5.3.1.1). Genes: tpiA (SAMN05216199_3280, A0A1H9X1D6)
  D-glyceraldehyde 3-phosphate = dihydroxyacetone phosphate [RHEA:18585]

Sub-pathway: pyruvate from D-glyceraldehyde 3-phosphate
Step 2 of 5: phosphoglycerate kinase (EC 2.7.2.3). Genes: pgk (SAMN05216199_3281, A0A1H9X055)
  (2R)-3-phosphoglycerate + ATP = (2R)-3-phospho-glyceroyl phosphate + ADP [RHEA:14801]
Step 3 of 5: phosphoglycerate mutase (2,3-diphosphoglycerate-dependent) (EC 5.4.2.11); phosphoglycerate mutase (2,3-diphosphoglycerate-independent) (EC 5.4.2.12). Genes: gpmA (SAMN05216199_2397, A0A1H9VKZ2)
  (2R)-2-phosphoglycerate = (2R)-3-phosphoglycerate [RHEA:15901]
Step 4 of 5: phosphopyruvate hydratase (EC 4.2.1.11). Genes: eno (SAMN05216199_0553, A0A1H9XUY8)
  (2R)-2-phosphoglycerate = phosphoenolpyruvate + H2O [RHEA:10164]
Step 5 of 5: pyruvate kinase (EC 2.7.1.40). Genes: SAMN05216199_3339 (A0A1H9X1H3)
  pyruvate + ATP = phosphoenolpyruvate + ADP + H(+) [RHEA:18157]
